L-proline degradation into L-glutamate in Pontibacter korlensis

Class: Amino-acid degradation. Proteins placed by automatic annotation (unreviewed entries).

Sub-pathway: L-glutamate from L-proline
Step 2 of 2: L-glutamate gamma-semialdehyde dehydrogenase (EC 1.2.1.88). Genes: PKOR_03595 (A0A0E3ZC42)
  L-glutamate 5-semialdehyde + NAD(+) + H2O = L-glutamate + NADH + 2 H(+) [RHEA:30235]
